Glutathione metabolism - Aliarcobacter thereius
KEGG pathway athr00480
Organism: Aliarcobacter thereius (Prokaryotes > Bacteria > Campylobacterota > Aliarcobacter)
The steps and any description are KEGG's general ones. This genome's genes are matched to them by orthology.
Class: Metabolism > Metabolism of other amino acids

Reactions
* Cys-Gly => Glycine + L-Cysteine. Cys-Gly + H2O <=> L-Cysteine + Glycine (R00899, EC 3.4.11.1, 3.4.13.-). Catalysed by leucyl aminopeptidase: ATH_0776; dipeptidase D: pepD (ATH_0908).
* R-S-Cysteinylglycine => S-Substituted L-cysteine + Glycine. R-S-Cysteinylglycine + H2O <=> S-Substituted L-cysteine + Glycine (R04951, EC 3.4.11.1, 3.4.13.-). Catalysed by leucyl aminopeptidase: ATH_0776; dipeptidase D: pepD.
* NADP+ => NADPH. Isocitrate + NADP+ <=> 2-Oxoglutarate + CO2 + NADPH + H+ (R00267, EC 1.1.1.42). Catalysed by isocitrate dehydrogenase: icd (ATH_1088).
* Putrescine => Spermidine. S-Adenosylmethioninamine + Putrescine <=> 5'-Methylthioadenosine + Spermidine (R01920, EC 2.5.1.16). Catalysed by spermidine synthase: speE (ATH_0146).
* Cadaverine => Aminopropylcadaverine. S-Adenosylmethioninamine + Cadaverine <=> 5'-Methylthioadenosine + Aminopropylcadaverine (R08359, EC 2.5.1.16). Catalysed by spermidine synthase: speE.
